Tetrahydrobiopterin biosynthesis in Anopheles quadriannulatus

Class: Cofactor biosynthesis. Proteins placed by automatic annotation (unreviewed entries).

Other members. Genes: AQUA005319 (A0A182X683)
